Organism: Mimulus guttatus
Source: MguttatusCyc enzyme list, placed on PMN pathways by enzyme name (computationally predicted pathway/genome database)

Reactions in order:
1. L-threonine => (Z)-2-aminobutenoate + H2O
   enzyme: threonine deaminase, encoded by Migut.L01735, Migut.J00482
2. (Z)-2-aminobutenoate => 2-iminobutanoate (spontaneous)
3. 2-iminobutanoate + H2O => 2-oxobutanoate + ammonium (EC 3.5.99.10; spontaneous)
   follows step 1
4. H+ + pyruvate + 2-oxobutanoate => (S)-2-aceto-2-hydroxybutanoate + CO2 (EC 2.2.1.6)
   no enzyme is linked to this step in the database
   follows step 1
5. H+ + (S)-2-aceto-2-hydroxybutanoate + NADPH => (R)-2,3-dihydroxy-3-methylpentanoate + NADP+ (EC 1.1.1.86)
   no enzyme is linked to this step in the database
6. (R)-2,3-dihydroxy-3-methylpentanoate => (3S)-3-methyl-2-oxopentanoate + H2O (EC 4.2.1.9)
   no enzyme is linked to this step in the database
7. L-glutamate + (3S)-3-methyl-2-oxopentanoate => L-isoleucine + 2-oxoglutarate (EC 2.6.1.42)
   no enzyme is linked to this step in the database

Genes (2): Migut.L01735, Migut.J00482

This is the pathway L-isoleucine biosynthesis I (from threonine)

Identifier: ILEUSYN-PWY
Pathway class: L-isoleucine Biosynthesis
Part of: superpathway of branched chain amino acid biosynthesis; superpathway of L-isoleucine biosynthesis I; superpathway of isoleucine and valine biosynthesis
Linked pathways: L-threonine -> L-threonine biosynthesis
Evidence in the reference record: experimental

Summary (from the reference record of this pathway):
All three branched-chain amino acids, leucine, isoleucine and valine, are essential amino acids, which human and animals must obtain from their diet. The biosynthesis pathways in plants are largely inferred from microbial pathways. Valine and leucine are both derived from pyruvate. Their biosynthesis shares the same initial steps. On the other hand, isoleucine is derived from threonine. However, the isoleucine biosynthesis pathway is almost parallel to valine biosynthesis, except for its first step which involves a threonine deaminase. These two pathways share four common enzymes, each enzyme has dual substrate specificity. Many steps in the branched-chain amino acid biosynthesis pathways are commercially significant targets for herbicides. They include threonine deaminase, acetolactate synthase, and ketol-acid reductoisomerase. This pathway occurs in plastids.
